Dimethylallyl diphosphate biosynthesis in Paxillus rubicundulus Ve08.2h10

Class: Isoprenoid biosynthesis. Proteins placed by automatic annotation (unreviewed entries).

Sub-pathway: dimethylallyl diphosphate from isopentenyl diphosphate
Step 1 of 1: isopentenyl-diphosphate Delta-isomerase (EC 5.3.3.2). Genes: PAXRUDRAFT_157017 (A0A0D0DAR1)
  isopentenyl diphosphate = dimethylallyl diphosphate [RHEA:23284]
